Organism: Mus musculus (translated from human by orthology)
Modification: phosphorylation
Evidence: text mining, prediction, high-throughput screens or automatic expansion of pathway diagrams; not curated as such by hand; the effect may be indirect

Proteins and sites reported downstream:
- Tsc2: Ser981 [Sparser; PMID 32308763]

Upstream protein: Dazap1
Protein name: DAZ-associated protein 1